Fatty acid biosynthesis in Agrobacterium tomkonis CFBP 6623

Class: Lipid metabolism. Proteins placed by automatic annotation (unreviewed entries).

Member: enoyl-[acyl-carrier-protein] reductase (NADH) (EC 1.3.1.9). Genes: fabI (AGR3A_Cc390018, A0A1S7Q294), fabI (AGR3A_Cc430180, A0A1S7QMV1)
  a 2,3-saturated acyl-[ACP] + NAD(+) = a (2E)-enoyl-[ACP] + NADH + H(+) [RHEA:10240]
Member: beta-ketoacyl-[acyl-carrier-protein] synthase III (EC 2.3.1.180). Genes: fabH (AGR3A_Cc270020, A0A1S7PML8)
  malonyl-[ACP] + acetyl-CoA + H(+) = 3-oxobutanoyl-[ACP] + CO2 + CoA [RHEA:12080]
Member: 3-hydroxyacyl-[acyl-carrier-protein] dehydratase (EC 4.2.1.59); trans-2-decenoyl-[acyl-carrier-protein] isomerase (EC 5.3.3.14). Genes: fabA (AGR3A_Cc430178, A0A1S7QM08)
  a (3R)-hydroxyacyl-[ACP] = a (2E)-enoyl-[ACP] + H2O [RHEA:13097]
  (3R)-hydroxydecanoyl-[ACP] = (2E)-decenoyl-[ACP] + H2O [RHEA:41860]
  (2E)-decenoyl-[ACP] = (3Z)-decenoyl-[ACP] [RHEA:23568]
Member: 3-oxoacyl-[acyl-carrier-protein] reductase (EC 1.1.1.100). Genes: fabG (AGR3A_Cc280070, A0A1S7PPU7)
  a (3R)-hydroxyacyl-[ACP] + NADP(+) = a 3-oxoacyl-[ACP] + NADPH + H(+) [RHEA:17397]
Member: beta-ketoacyl-[acyl-carrier-protein] synthase I (EC 2.3.1.41); beta-ketoacyl-[acyl-carrier-protein] synthase II (EC 2.3.1.179). Genes: fabF (AGR3A_Cc280067, A0A1S7PQE4)
  a fatty acyl-[ACP] + malonyl-[ACP] + H(+) = a 3-oxoacyl-[ACP] + holo-[ACP] + CO2 [RHEA:22836]
  (9Z)-hexadecenoyl-[ACP] + malonyl-[ACP] + H(+) = 3-oxo-(11Z)-octadecenoyl-[ACP] + holo-[ACP] + CO2 [RHEA:55040]
Other members. Genes: accB (AGR3A_Cc260141, A0A1S7PJD9), acpP (AGR3A_Cc280069, A0A1S7PQC9), acpP (AGR3A_Lc10110, A0A1S7QUQ5), accB (AGR3A_Lc130250, A0A1S7RC72)
